Clusters of the STRING functional association network
Organism: Nematostella vectensis

Transport of nucleotide sugars, and Sugar phosphate transporter domain: v1g199897, v1g200534, v1g234429, v1g96678, v1g163756, slc35c1, v1g167228, v1g108930, v1g169723, v1g41031, v1g150834
SLC35B1-4/HUT1, and Protein O-linked fucosylation: v1g199897, v1g234429, v1g167228, v1g108930, v1g41031, v1g150834
Nucleotide-sugar transporter, and Sec63 domain: v1g182583, v1g23755, v1g191532, v1g214792, v1g124403
Mixed, incl. Peptidase family M49, and Cellular response to zinc ion: dpp3, v1g100135, v1g120836, v1g246582, v1g126129, v1g129166
Mixed, incl. Tetratricopeptide repeat protein 38, and Galactose-3-O-sulfotransferase: v1g157950, v1g158248, v1g233989, v1g159710, v1g198839, v1g206962, v1g173117, v1g246927, v1g129673, v1g141816
Mixed, incl. HAD hydrolase, LHPP/HDHD2, and Tetratricopeptide repeat protein 38: v1g158248, v1g198839, v1g173117, v1g129673, v1g141816
Transition metal ion transmembrane transporter activity, and Citrate transporter-like domain: v1g81238, v1g70174, v1g178004, v1g82077, v1g83023, v1g83150, v1g65920, v1g85310, v1g85598, v1g86027, v1g199578, v1g87416, v1g239995, v1g240231, v1g92693, v1g93031, v1g241132, v1g241359, v1g96909, v1g70040, v1g241737, v1g28955, v1g99530, v1g107040, v1g207889, v1g28706, v1g167638, v1g110064, v1g113088, v1g189433, v1g235421, v1g118443, v1g190767, v1g122951, v1g125319, v1g215436, v1g172865, v1g215446, v1g192163, v1g215978, v1g218524, v1g3605, v1g145007, v1g222202, v1g146892, v1g223366, v1g223847, v1g248841, v1g226086
Zinc ion transport, and Copper ion transport: v1g81238, v1g70174, v1g178004, v1g82077, v1g83023, v1g83150, v1g65920, v1g85310, v1g85598, v1g86027, v1g87416, v1g92693, v1g93031, v1g241132, v1g241359, v1g96909, v1g70040, v1g241737, v1g28955, v1g99530, v1g107040, v1g207889, v1g167638, v1g189433, v1g235421, v1g118443, v1g190767, v1g122951, v1g125319, v1g192163, v1g215978, v1g218524, v1g3605, v1g145007, v1g222202, v1g146892, v1g223366, v1g226086
Zinc ion transport, and Copper ion import: v1g81238, v1g70174, v1g178004, v1g83023, v1g83150, v1g85310, v1g85598, v1g87416, v1g92693, v1g93031, v1g241132, v1g241359, v1g96909, v1g70040, v1g241737, v1g28955, v1g99530, v1g107040, v1g207889, v1g167638, v1g235421, v1g118443, v1g122951, v1g125319, v1g192163, v1g215978, v1g218524, v1g3605, v1g145007, v1g222202, v1g146892, v1g223366, v1g226086
Zinc ion transport, and Copper ion import: v1g81238, v1g70174, v1g178004, v1g83023, v1g83150, v1g85310, v1g85598, v1g87416, v1g93031, v1g241132, v1g241359, v1g96909, v1g70040, v1g241737, v1g107040, v1g207889, v1g167638, v1g235421, v1g118443, v1g122951, v1g125319, v1g192163, v1g215978, v1g3605, v1g222202, v1g146892, v1g223366, v1g226086
Translation Initiation factor eIF- 4e-like, and Domain in DAP-5, eIF4G, MA-3 and other proteins.: v1g196099, v1g236749, v1g110469, v1g130495, v1g194654
Zinc ion transport: v1g70174, v1g83023, v1g83150, v1g85310, v1g85598, v1g93031, v1g241132, v1g241737, v1g207889, v1g167638, v1g235421, v1g125319, v1g192163, v1g3605, v1g222202, v1g146892
Zinc/iron permease, and Cation efflux family: v1g70174, v1g83023, v1g83150, v1g241132, v1g207889, v1g167638, v1g235421, v1g125319, v1g192163, v1g146892
Zinc/iron permease: v1g83150, v1g241132, v1g167638, v1g235421, v1g192163
Mixed, incl. Copper ion import, and Citrate transporter-like domain: v1g81238, v1g87416, v1g241359, v1g96909, v1g70040, v1g107040, v1g118443, v1g122951, v1g215978, v1g223366, v1g226086
Heavy-metal-associated domain, and CutA1 divalent ion tolerance protein: v1g87416, v1g96909, v1g107040, v1g118443, v1g223366
Mixed, incl. Ctr copper transporter, and OCIA domain-containing protein 1/2: v1g199578, v1g239995, v1g240231, v1g28706, v1g110064, v1g113088, v1g215436, v1g172865, v1g215446, v1g223847, v1g248841
Mixed, incl. Ctr copper transporter, and Transcription factor NFX1 family: v1g239995, v1g240231, v1g28706, v1g215436, v1g172865, v1g223847
Mixed, incl. Thiamine metabolic process, and PhoU domain: v1g162264, v1g243830, v1g246024, v1g215308, v1g230649, v1g136349, v1g233723, v1g221988, v1g223641, v1g76816, v1g152013, v1g225665, v1g156351, v1g225813, v1g225885, v1g226083
Mixed, incl. PhoU domain, and Alkaline phosphatase: v1g243830, v1g215308, v1g221988, v1g223641, v1g152013, v1g225665, v1g156351, v1g225813, v1g225885, v1g226083
PhoU domain, and Alkaline phosphatase: v1g243830, v1g215308, v1g223641, v1g225813, v1g226083
Thiamine-containing compound biosynthetic process, and Plastid organization: v1g162264, v1g230649, v1g136349, v1g233723, v1g76816
Mixed, incl. Acriflavin resistance protein, and Mitochondrial ribonuclease P complex: v1g227851, v1g237929, v1g197701, v1g198020, v1g239366, v1g199457, v1g87844, v1g89285, v1g180858, v1g92596, v1g232305, v1g163219, v1g163220, v1g95829, v1g105155, v1g105379, v1g243274, v1g208543, v1g208680, v1g168693, v1g112414, v1g213921, v1g221963, v1g224741, v1g225203, v1g225625, v1g225787, v1g225816, v1g157590, v1g226093
Mixed, incl. Acriflavin resistance protein, and Mitochondrial ribonuclease P complex: v1g237929, v1g197701, v1g199457, v1g89285, v1g180858, v1g163219, v1g163220, v1g95829, v1g208680, v1g213921, v1g221963, v1g224741, v1g225625, v1g225787, v1g157590, v1g226093
Mitochondrial ribonuclease P complex, and MatE: v1g237929, v1g197701, v1g199457, v1g89285, v1g180858, v1g163219, v1g163220, v1g95829, v1g213921, v1g225787, v1g157590
Mitochondrial ribonuclease P complex: v1g237929, v1g180858, v1g163219, v1g163220, v1g225787
Acriflavin resistance protein: v1g208680, v1g221963, v1g224741, v1g225625, v1g226093
Mixed, incl. ABC-2 family transporter protein, and Nitroreductase: v1g198020, v1g87844, v1g232305, v1g105155, v1g105379, v1g243274, v1g208543, v1g168693, v1g112414, v1g225816
Nitroreductase, and Oxidoreductase activity, acting on NAD(P)H, NAD(P) as acceptor: v1g198020, v1g105155, v1g105379, v1g243274, v1g225816
Mixed, incl. NUDIX hydrolase-like domain superfamily, and tRNA-guanine transglycosylation: v1g80162, v1g34851, v1g60052, v1g239221, v1g239752, v1g241161, v1g241346, v1g232597, v1g205845, v1g51463, v1g167330, v1g186808, v1g227127, v1g116037, v1g211927, v1g170741, v1g213653, v1g214206, v1g172190, v1g246225, v1g230591, v1g125727, v1g126282, v1g126308, v1g128438, v1g12286, v1g129748, v1g217762, v1g194779, v1g219525, v1g137994, v1g248108, v1g222844, v1g224172, v1g224455, v1g224838, v1g224874, v1g225187, v1g223528, v1g225725, v1g225731, v1g225826
Mixed, incl. NUDIX hydrolase-like domain superfamily, and tRNA-guanine transglycosylation: v1g80162, v1g34851, v1g239752, v1g241161, v1g241346, v1g232597, v1g205845, v1g51463, v1g186808, v1g227127, v1g116037, v1g170741, v1g213653, v1g214206, v1g230591, v1g128438, v1g12286, v1g129748, v1g194779, v1g219525, v1g248108, v1g222844, v1g224172, v1g224874, v1g225725, v1g225731
Mixed, incl. tRNA-guanine transglycosylation, and TraB/PrgY/GumN family: v1g80162, v1g241161, v1g51463, v1g227127, v1g230591, v1g128438, v1g12286, v1g194779, v1g219525, v1g224172, v1g224874
Mixed, incl. TraB/PrgY/GumN family, and PDK/BCKDK protein kinase: v1g80162, v1g51463, v1g227127, v1g128438, v1g12286, v1g224874
tRNA-guanine transglycosylation: v1g241161, v1g230591, v1g194779, v1g219525, v1g224172
NUDIX hydrolase, conserved site, and ADP-ribose diphosphatase activity: v1g34851, v1g239752, v1g205845, v1g116037, v1g170741, v1g214206, v1g129748, v1g248108, v1g222844, v1g225725
8-oxo-GDP phosphatase activity, and NADH pyrophosphatase activity: v1g116037, v1g170741, v1g214206, v1g129748, v1g222844
Mixed, incl. TGS domain, and Cellular response to leucine starvation: v1g238489, v1g179334, v1g160402, v1g36131, v1g99499, v1g185216, v1g185797, v1g208563, v1g243641, v1g168356, v1g20230, v1g190285, v1g122375, v1g217733, v1g226013
Mixed, incl. Voltage-gated chloride channel activity, and Bicarbonate binding: v1g60052, v1g239221, v1g167330, v1g172190, v1g246225, v1g126282, v1g126308, v1g217762, v1g137994, v1g224455, v1g225187, v1g225826
Voltage-gated chloride channel activity: v1g167330, v1g172190, v1g246225, v1g126282, v1g126308, v1g217762
Cellular response to leucine starvation, and Eukaryotic translation initiation factor 2alpha kinase activity: v1g238489, v1g185216, v1g185797, v1g168356, v1g20230, v1g190285, v1g217733, v1g226013
